Organism: Citrus clementina

Inferred computationally, by protein orthology, from the curated rice pathway; names of forms and residue numbers follow that pathway's proteins.

Steps, following the curated links (steps without a link are placed after those that make their inputs):

Reaction 1: G3P from DHAP
DHAP + H+ + NAD(P)H → G3P + NAD(P)+
Takes place in: cytosol
Where:
  DHAP = glycerone phosphate(2-)
  G3P = sn-glycerol 3-phosphate(2-)

Reaction 2: Synthesis of 1-acyl-sn-glycerol-3-phosphate
G3P + acyl-CoA → 1-acyl LPA + CoA-SH
Takes place in: cytosol
Catalyst: LOC18035608 [endoplasmic reticulum membrane], glycerol-3-phosphate O-acyltransferase activity (EC 2.3.1.15)
Where:
  1-acyl LPA = 1-acyl-sn-glycerol 3-phosphate
  CoA-SH = coenzyme A(4-)

Reaction 3: Synthesis of phosphatidic acid
1-acyl LPA + acyl-CoA → PA + CoA-SH
Takes place in: cytosol
Catalyst: Homologues of 1-acylglycerol-3-phosphate acyltransferase [endoplasmic reticulum membrane], 1-acylglycerol-3-phosphate O-acyltransferase activity (EC 2.3.1.51)
Where:
  PA = phosphatidate(2-)
  Homologues of 1-acylglycerol-3-phosphate acyltransferase = any of LOC18051592, LOC18031756
Followed by: step 4

Reaction 4: CDP-DAG synthesis
CTP [cytosol] + PA [cytosol] → CDP-DAG [endoplasmic reticulum membrane] + PPi [cytosol]
Catalyst: LOC18051042 [endoplasmic reticulum membrane], phosphatidate cytidylyltransferase activity (EC 2.7.7.41)
Where:
  CDP-DAG = CDP-diacylglycerol(2-)
Followed by: step 5
Leads on, in another pathway, to: CDP-diacylglycerol+glycerol-3-phosphate-->phosphatidylglycerol phosphate+CMP

Reaction 5: Synthesis of phosphatidylserine
L-Ser [cytosol] + CDP-DAG [endoplasmic reticulum membrane] → CMP [cytosol] + PS [endoplasmic reticulum membrane]
Catalyst: LOC18051087 [endoplasmic reticulum membrane], CDP-diacylglycerol-serine O-phosphatidyltransferase activity (EC 2.7.8.8)
Where:
  L-Ser = L-serine zwitterion
  CMP = cytidine 5'-monophosphate(2-)
  PS = 3-sn-phosphatidyl-L-serine

Reaction 6: Decarboxylation of phosphatidylserine
PS [mitochondrial inner membrane] → PE [mitochondrial inner membrane] + CO2 [mitochondrial matrix]
Catalyst: Phosphatidylserine decarboxylase [mitochondrial inner membrane], phosphatidylserine decarboxylase activity (EC 4.1.1.65)
Where:
  PE = phosphatidylethanolamine zwitterion
  Phosphatidylserine decarboxylase = any of LOC18048403, LOC18043157

Reaction 7: Synthesis of 1-acyl-sn-glycerol-3-phosphate
acyl-CoA [chloroplast stroma] + G3P [chloroplast stroma] → 1-acyl-sn-glycerol-3-phosphate [chloroplast envelope] + CoA-SH [chloroplast stroma]
Catalyst: LOC18042667 [chloroplast stroma], glycerol-3-phosphate O-acyltransferase activity (EC 2.3.1.15)

Reaction 8: Synthesis of phosphatidic acid
1-acyl-sn-glycerol-3-phosphate [chloroplast envelope] + acyl-CoA [chloroplast stroma] → PA [chloroplast envelope] + CoA-SH [chloroplast stroma]
Catalyst: 1-acylglycerol-3-phosphate O-acyltransferase [chloroplast envelope], 1-acylglycerol-3-phosphate O-acyltransferase activity (EC 2.3.1.51)
Where:
  1-acylglycerol-3-phosphate O-acyltransferase = any of LOC18053825, Homologues of 1-acylglycerol-3-phosphate acyltransferase

Reaction 9: DHAP from G3P
G3P + NAD(P)+ → DHAP + H+ + NAD(P)H
Takes place in: cytosol
Catalyst: Glycerol-3-phosphate dehydrogenase, glycerol-3-phosphate dehydrogenase [NAD(P)+] activity (EC 1.1.1.94)
Where:
  Glycerol-3-phosphate dehydrogenase = any of LOC18051803, Homologues of Glycerol-3-phosphate dehydrogenase
  Homologues of Glycerol-3-phosphate dehydrogenase = any of LOC18045065, LOC18031349

Participating genes (14): LOC18031349, LOC18031756, LOC18034331, LOC18035608, LOC18041728, LOC18042667, LOC18043157, LOC18045065, LOC18048403, LOC18051042, LOC18051087, LOC18051592, LOC18051803, LOC18053825

These steps make up the pathway: Phospholipid biosynthesis I
Plant Reactome R-CCL-1119402; GO: phospholipid biosynthetic process (GO:0008654)

Parent pathway: Fatty acid and lipid metabolism